Carnitine biosynthesis in Botrytis fragariae

Class: Amine and polyamine biosynthesis. Proteins placed by automatic annotation (unreviewed entries).

Member: trimethyllysine dioxygenase (EC 1.14.11.8). Genes: Bfra_005034 (A0A8H6EIK9)
  N(6),N(6),N(6)-trimethyl-L-lysine + 2-oxoglutarate + O2 = (3S)-3-hydroxy-N(6),N(6),N(6)-trimethyl-L-lysine + succinate + CO2 [RHEA:14181]
